Tp1g13090 targets
Thellungiella parvula, PlantRegMap

Method: promoter scan with the factor's binding motif, no further support

Genes with the motif in their promoter (103):
Tp1g07190, Tp1g08600, Tp1g11320, Tp1g13420, Tp1g15040, Tp1g16590, Tp1g17470, Tp1g24490, Tp1g30570, Tp1g37060, Tp1g37290, Tp1g38470, Tp2g00280, Tp2g00970, Tp2g01410, Tp2g01510, Tp2g02650, Tp2g03650, Tp2g06170, Tp2g07710, Tp2g07930, Tp2g08350, Tp2g15980, Tp2g16370, Tp2g18090,
Tp2g19010, Tp2g22500, Tp2g26380, Tp2g26920, Tp2g27690, Tp2g29690, Tp2g29700, Tp2g29870, Tp3g00960, Tp3g02140, Tp3g03980, Tp3g05610, Tp3g07840, Tp3g08870, Tp3g11870, Tp3g15580, Tp3g17420, Tp3g18940, Tp3g21180, Tp3g32120, Tp4g00070, Tp4g01640, Tp4g02040, Tp4g02190, Tp4g02850,
Tp4g05700, Tp4g13510, Tp4g15310, Tp4g17040, Tp4g18900, Tp4g19240, Tp4g23920, Tp4g27520, Tp4g28060, Tp4g29020, Tp4g29260, Tp4g29390, Tp5g01300, Tp5g13620, Tp5g21910, Tp5g25060, Tp5g25560, Tp5g26020, Tp5g27090, Tp5g28520, Tp5g28780, Tp5g29050, Tp6g01340, Tp6g01620, Tp6g04080,
Tp6g12410, Tp6g12470, Tp6g13630, Tp6g13850, Tp6g14830, Tp6g18680, Tp6g19860, Tp6g23430, Tp6g30430, Tp6g32710, Tp6g32950, Tp6g37660, Tp6g38960, Tp7g13450, Tp7g15070, Tp7g15240, Tp7g17250, Tp7g18480, Tp7g18490, Tp7g19210, Tp7g22290, Tp7g24420, Tp7g25520, Tp7g26010, Tp7g26020,
Tp7g27190, Tp7g33720, Tp7g35700
